A KEGG organism pathway
Organism: Planococcus donghaensis (Prokaryotes > Bacteria > Bacilli > Planococcus)
Derived from the reference map by orthology, which does not show that the pathway is active here.

[Reactions]
- UDP-glucose <=> UDP-glucuronate. UDP-glucose + H2O + 2 NAD+ <=> UDP-glucuronate + 2 NADH + 2 H+ (R00286, EC 1.1.1.22). Catalysed by UDPglucose 6-dehydrogenase: BCM40_03575, BCM40_03985.
- D-Glucose 1-phosphate => UDP-glucose. UTP + D-Glucose 1-phosphate <=> Diphosphate + UDP-glucose (R00289, EC 2.7.7.9). Catalysed by UTP--glucose-1-phosphate uridylyltransferase: BCM40_03585, BCM40_03860, BCM40_03980.
- 2,5-Dioxopentanoate => 2-Oxoglutarate. 2,5-Dioxopentanoate + NAD+ + H2O <=> 2-Oxoglutarate + NADH + H+ (R11768, EC 1.2.1.-). Catalysed by alpha-ketoglutaric semialdehyde dehydrogenase: BCM40_02665.
- 2-Dehydro-3-deoxy-D-gluconate <=> (4S)-4,6-Dihydroxy-2,5-dioxohexanoate. 2-Dehydro-3-deoxy-D-gluconate + NAD+ <=> (4S)-4,6-Dihydroxy-2,5-dioxohexanoate + NADH + H+ (R01542, EC 1.1.1.127). Catalysed by 2-dehydro-3-deoxy-D-gluconate 5-dehydrogenase: BCM40_02305.
- D-Ribulose 5-phosphate <=> D-Xylulose 5-phosphate (R01529, EC 5.1.3.1). Catalysed by ribulose-phosphate 3-epimerase: BCM40_05570.

This pathway is Pentose and glucuronate interconversions - Planococcus donghaensis.
KEGG pathway pdg00040
Class: Metabolism > Carbohydrate metabolism
